Fe-Mo cofactor biosynthesis in Paenibacillus wynnii

Class: Cofactor biosynthesis. Proteins placed by automatic annotation (unreviewed entries).

Other members. Genes: PWYN_28150 (A0A098M746), PWYN_28145 (A0A098M8L1), PWYN_28170 (A0A098M8L6), PWYN_15010 (A0A098MG40)
